Citrate cycle (TCA cycle) - Altererythrobacter sp. B11
KEGG pathway alb00020
Organism: Altererythrobacter sp. B11 (Prokaryotes > Bacteria > Alphaproteobacteria > Altererythrobacter)
Genes are placed on KEGG's reference pathway by orthology. The organism may not use every step.
Class: Metabolism > Carbohydrate metabolism

Citrate cycle (TCA cycle, Krebs cycle) (module M00009, complete in this genome)
1. Acetyl-CoA + Oxaloacetate <=> Citrate. Citrate + CoA <=> Acetyl-CoA + H2O + Oxaloacetate (R00351, EC 2.3.3.1). Catalysed by citrate synthase: AEB_P2161.
2. Citrate <=> Isocitrate. Citrate <=> cis-Aconitate + H2O (R01325, EC 4.2.1.3). Catalysed by aconitate hydratase: AEB_P3564. Then: Isocitrate <=> cis-Aconitate + H2O (R01900, EC 4.2.1.3). Catalysed by aconitate hydratase: AEB_P3564. Alternatively: Citrate <=> Isocitrate (R01324, EC 4.2.1.3). Catalysed by aconitate hydratase: AEB_P3564.
3. Isocitrate => 2-Oxoglutarate. Isocitrate + NADP+ <=> Oxalosuccinate + NADPH + H+ (R01899, EC 1.1.1.42). Catalysed by isocitrate dehydrogenase: AEB_P1748. Then: Oxalosuccinate <=> 2-Oxoglutarate + CO2 (R00268, EC 1.1.1.42). Catalysed by isocitrate dehydrogenase: AEB_P1748. Alternatively: Isocitrate + NADP+ <=> 2-Oxoglutarate + CO2 + NADPH + H+ (R00267, EC 1.1.1.42). Catalysed by isocitrate dehydrogenase: AEB_P1748.
4. 2-Oxoglutarate + Enzyme N6-(lipoyl)lysine => [Dihydrolipoyllysine-residue succinyltransferase] S-succinyldihydrolipoyllysine. 2-Oxoglutarate + Thiamin diphosphate <=> 3-Carboxy-1-hydroxypropyl-ThPP + CO2 (R00621, EC 1.2.4.2). Catalysed by 2-oxoglutarate dehydrogenase E1 component: AEB_P1659. Then: 3-Carboxy-1-hydroxypropyl-ThPP + Enzyme N6-(lipoyl)lysine <=> [Dihydrolipoyllysine-residue succinyltransferase] S-succinyldihydrolipoyllysine + Thiamin diphosphate (R03316, EC 1.2.4.2). Catalysed by 2-oxoglutarate dehydrogenase E1 component: AEB_P1659. Alternatively: 2-Oxoglutarate + Enzyme N6-(lipoyl)lysine <=> [Dihydrolipoyllysine-residue succinyltransferase] S-succinyldihydrolipoyllysine + CO2 (R01700, EC 1.2.4.2). Catalysed by 2-oxoglutarate dehydrogenase E1 component: AEB_P1659.
5. [Dihydrolipoyllysine-residue succinyltransferase] S-succinyldihydrolipoyllysine <=> Succinyl-CoA + Enzyme N6-(dihydrolipoyl)lysine. Succinyl-CoA + Enzyme N6-(dihydrolipoyl)lysine <=> CoA + [Dihydrolipoyllysine-residue succinyltransferase] S-succinyldihydrolipoyllysine (R02570, EC 2.3.1.61). Catalysed by 2-oxoglutarate dehydrogenase E2 component (dihydrolipoamide succinyltransferase): AEB_P1658.
6. Enzyme N6-(dihydrolipoyl)lysine <=> Enzyme N6-(lipoyl)lysine. Enzyme N6-(dihydrolipoyl)lysine + NAD+ <=> Enzyme N6-(lipoyl)lysine + NADH + H+ (R07618, EC 1.8.1.4). Catalysed by dihydrolipoyl dehydrogenase: AEB_P1657, AEB_P2256.
- Alternative to steps 4-5: 2-Oxoglutarate <=> Succinyl-CoA. 2 Reduced ferredoxin + Succinyl-CoA + CO2 + 2 H+ <=> 2 Oxidized ferredoxin + 2-Oxoglutarate + CoA (R01197, EC 1.2.7.11, 1.2.7.3). Catalysed by 2-oxoglutarate/2-oxoacid ferredoxin oxidoreductase subunit alpha: AEB_P1612; 2-oxoglutarate/2-oxoacid ferredoxin oxidoreductase subunit beta: AEB_P1613.
7. Succinyl-CoA <=> Succinate. ATP + Succinate + CoA <=> ADP + Orthophosphate + Succinyl-CoA (R00405, EC 6.2.1.5). Catalysed by succinyl-CoA synthetase alpha subunit: AEB_P1660; succinyl-CoA synthetase beta subunit: AEB_P0514. Alternatively: Succinyl-CoA + Acetate <=> Acetyl-CoA + Succinate (R10343, EC 2.8.3.18). Catalysed by succinyl-CoA:acetate CoA-transferase: AEB_P2600.
8. Succinate <=> Fumarate. Quinone + Succinate <=> Hydroquinone + Fumarate (R02164, EC 1.3.5.1). Catalysed by succinate dehydrogenase flavoprotein subunit: AEB_P1600; succinate dehydrogenase iron-sulfur subunit: AEB_P2115; succinate dehydrogenase cytochrome b subunit: AEB_P1598; succinate dehydrogenase membrane anchor subunit: AEB_P1599.
9. Fumarate <=> (S)-Malate. (S)-Malate <=> Fumarate + H2O (R01082, EC 4.2.1.2). Catalysed by fumarate hydratase, class I: AEB_P0608; fumarate hydratase, class II: AEB_P1163.
10. (S)-Malate <=> Oxaloacetate. (S)-Malate + NAD+ <=> Oxaloacetate + NADH + H+ (R00342, EC 1.1.1.37). Catalysed by malate dehydrogenase: AEB_P1662.

Pyruvate oxidation, pyruvate => acetyl-CoA (module M00307, complete in this genome)
1. Pyruvate + Thiamin diphosphate => 2-(alpha-Hydroxyethyl)thiamine diphosphate. Pyruvate + Thiamin diphosphate <=> 2-(alpha-Hydroxyethyl)thiamine diphosphate + CO2 (R00014, EC 1.2.4.1). Catalysed by pyruvate dehydrogenase E1 component subunit alpha: AEB_P2191; pyruvate dehydrogenase E1 component subunit beta: AEB_P2192.
2. 2-(alpha-Hydroxyethyl)thiamine diphosphate + Enzyme N6-(lipoyl)lysine <=> [Dihydrolipoyllysine-residue acetyltransferase] S-acetyldihydrolipoyllysine + Thiamin diphosphate (R03270, EC 1.2.4.1). Catalysed by pyruvate dehydrogenase E1 component subunit alpha: AEB_P2191; pyruvate dehydrogenase E1 component subunit beta: AEB_P2192.
3. [Dihydrolipoyllysine-residue acetyltransferase] S-acetyldihydrolipoyllysine <=> Acetyl-CoA + Enzyme N6-(dihydrolipoyl)lysine. Acetyl-CoA + Enzyme N6-(dihydrolipoyl)lysine <=> CoA + [Dihydrolipoyllysine-residue acetyltransferase] S-acetyldihydrolipoyllysine (R02569, EC 2.3.1.12). Catalysed by pyruvate dehydrogenase E2 component (dihydrolipoyllysine-residue acetyltransferase): AEB_P2253.
- Alternative to steps 1-3: Pyruvate => Acetyl-CoA. Pyruvate + CoA + NAD+ <=> Acetyl-CoA + CO2 + NADH + H+ (R00209, EC 1.2.1.104). Catalysed by pyruvate dehydrogenase E1 component subunit alpha: AEB_P2191; pyruvate dehydrogenase E1 component subunit beta: AEB_P2192; dihydrolipoyl dehydrogenase: AEB_P1657, AEB_P2256; pyruvate dehydrogenase E2 component (dihydrolipoyllysine-residue acetyltransferase): AEB_P2253. Alternatively: 2 Reduced ferredoxin + Acetyl-CoA + CO2 + 2 H+ <=> 2 Oxidized ferredoxin + Pyruvate + CoA (R01196, EC 1.2.7.11). Catalysed by 2-oxoglutarate/2-oxoacid ferredoxin oxidoreductase subunit alpha: AEB_P1612; 2-oxoglutarate/2-oxoacid ferredoxin oxidoreductase subunit beta: AEB_P1613.
4. Enzyme N6-(dihydrolipoyl)lysine <=> Enzyme N6-(lipoyl)lysine. Reaction R07618 (AEB_P1657, AEB_P2256), as in step 6 of module M00009.

Further reactions
- Oxaloacetate => Phosphoenolpyruvate. ATP + Oxaloacetate <=> ADP + Phosphoenolpyruvate + CO2 (R00341, EC 4.1.1.49). Catalysed by phosphoenolpyruvate carboxykinase (ATP): AEB_P2883.

Modules complete in this genome
- Citrate cycle, first carbon oxidation, oxaloacetate => 2-oxoglutarate (M00010)
- Citrate cycle, second carbon oxidation, 2-oxoglutarate => oxaloacetate (M00011)
- Gluconeogenesis, oxaloacetate => fructose-6P (M00003)
- Citrate cycle (TCA cycle, Krebs cycle) (M00009)
- Pyruvate oxidation, pyruvate => acetyl-CoA (M00307)
